Organism: Tenacibaculum soleae. Proteins placed by automatic annotation (unreviewed entries).

Sub-pathway: L-glutamate from L-proline
Step 2 of 2: L-glutamate gamma-semialdehyde dehydrogenase (EC 1.2.1.88). Genes: BA195_01125 (A0A1B9Y0J1)
  L-glutamate 5-semialdehyde + NAD(+) + H2O = L-glutamate + NADH + 2 H(+) [RHEA:30235]

Pathway: L-proline degradation into L-glutamate (amino-acid degradation) in Tenacibaculum soleae.
